Regulon: Araha.0550s0009 targets
Species: Arabidopsis halleri
Database: PlantRegMap
Method: promoter motif matches that lie in conserved elements or pass the FunTFBS conservation filter

Targets with a functional binding site (FunTFBS) (6):
Araha.4706s0034, Araha.4737s0002, Araha.14387s0007, Araha.14387s0008, Araha.4737s0003, Araha.10643s0001

Targets with a motif in a conserved element (34):
Araha.5000s0004, Araha.3284s0018, Araha.16265s0006, Araha.12666s0016, Araha.0152s0005, Araha.30214s0004, Araha.0858s0004, Araha.0439s0012, Araha.17825s0007, Araha.1264s0001, Araha.0368s0006, Araha.40074s0001, Araha.9570s0007, Araha.9743s0006, Araha.15831s0003, Araha.0499s0002, Araha.3105s0036, Araha.27996s0002, Araha.43717s0001, Araha.21986s0003, Araha.2163s0003, Araha.10390s0005, Araha.17825s0002, Araha.0881s0005, Araha.1252s0015,
Araha.0881s0006, Araha.2660s0003, Araha.13158s0001, Araha.16361s0005, Araha.25051s0001, Araha.22349s0003, Araha.3975s0002, Araha.1578s0012, Araha.25336s0001
